A KEGG organism pathway
Organism: Methylocapsa polymorpha (Prokaryotes > Bacteria > Alphaproteobacteria > Methylocapsa)
The steps and any description are KEGG's general ones. This genome's genes are matched to them by orthology.

Genes
  RZS28_07385: choloylglycine hydrolase family protein [K01442; EC 3.5.1.24]

Name of this pathway: Secondary bile acid biosynthesis - Methylocapsa polymorpha
KEGG pathway mpol00121
Class: Metabolism > Lipid metabolism

The secondary bile acids are derived from the primary bile acids by the enzymatic action of intestinal bacteria through the process of deconjugation and dehydroxylation. The secondary bile acids in humans include deoxycholic acid and lithocholic acid, formed from the 7alpha-dehydroxylation of cholic acid and chenodeoxycholic acid, respectively.
